Gut microbiome atlas model msp_0902: Exchange and demand reactions
Organism: unclassified Oscillospiraceae (metagenomic species pangenome msp_0902)
122 reactions.

Boundary reactions, boundary, both ways: Cl-; Cu2+; Mg; Ca2+; H2O; H2; Fe2+; fe3; L-Alanine; L-Arginine; L-Asparagine; L-Aspartate; L-Cysteine; L-Glutamate; L-Glutamine; L-Histidine; L-Isoleucine; L-Leucine; L-Lysine; L-Methionine; L-Phenylalanine; L-Threonine; L-Tryptophan; L-Tyrosine; L-Valine; Glycine; L-Proline; Mn2+; Co2+; Folate; H+; Zn2+; L-Serine.

Boundary reactions, boundary, closed by default: Sulfate; NH3; Nitrite; O2; H2S; Amylotriose; BIOT; Cytidine; Cytosine; D-Alanine; Deoxyguanosine; Deoxyinosine; Deoxyuridine; D-Serine; Glycerol; GSH; Guanine; Homocysteine; L-Inositol; Ornithine; PPi; XAN; 5'-Deoxyadenosine; BET; Cys-Gly; Glycolaldehyde; Maltohexaose; Methanol; N-Acetyl-D-glucosamine; PM; Putrescine; Sorbitol; Spermidine; Taurine; Thiamin; Oxidized glutathione; Adenine; Nicotinamide; D-Glutamate; Nitrate; Siroheme; Menaquinone 7; 2-Demethylmenaquinone 8; Menaquinone 8; Ubiquinone-8; ABEE; Nicotinamide ribonucleotide; 1,2-Diacyl-sn-glycerol dioctadecanoyl; L-Fucose; Amylose; Melitose; H2O2; NO; Sulfite.

Boundary reactions, boundary, leaves the system: Biomass; Butyrate; D-Lactate; Formate; L-Lactate; CO2; Acetate; Succinate; Acetaldehyde; Choline; Acetoacetate; Formaldehyde; Fumarate; indol; Isovaleric acid.

Boundary reactions, boundary, enters the system: Phosphate; D-Glucose; Adenosine; AMP; Deoxyadenosine; Deoxycytidine; D-Ribose; Heme; HYXN; Inosine; Maltose; Niacin; Pyridoxal; Riboflavin; Sucrose; Uracil; Uridine; PAN; D-Fructose; Starch.